A KEGG organism pathway
Organism: Pseudomonas muyukensis (Prokaryotes > Bacteria > other Gammaproteobacteria > Pseudomonas)
Derived from the reference map by orthology, which does not show that the pathway is active here.

Interactions and regulation (reference wiring, genes placed by orthology):
  KSS95_17045 [iscS]/KSS95_23240 [iscS] activates rhdA/KSS95_04435 [TST].
  KSS95_17045 [iscS]/KSS95_23240 [iscS] activates tusA/KSS95_21155 [tusA].
  tusA/KSS95_21155 [tusA] activates tusD.
  tusD activates tusC and KSS95_12770 [tusE].
  KSS95_12770 [tusE] activates mnmA by binding.
  KSS95_15390 [moaD]/KSS95_07500 [moaD] binds KSS95_23780 [moeB].
  KSS95_15390 [moaD]/KSS95_07500 [moaD] activates moaE.
  KSS95_17045 [iscS]/KSS95_23240 [iscS] activates KSS95_23780 [moeB].
  tusB activates tusC.
  KSS95_17045 [iscS]/KSS95_23240 [iscS] activates thiI.

Genes:
  KSS95_17045: aminotransferase class V-fold PLP-dependent enzyme [K04487; EC 2.8.1.7]
  KSS95_23240: IscS subfamily cysteine desulfurase [K04487; EC 2.8.1.7]
  KSS95_04435: sulfurtransferase [K01011; EC 2.8.1.1, 2.8.1.2]
  rhdA (KSS95_05480): thiosulfate sulfurtransferase [K01011; EC 2.8.1.1, 2.8.1.2]
  tusA (KSS95_10920): sulfurtransferase TusA [K04085; EC 2.8.1.-]
  KSS95_21155: sulfurtransferase TusA family protein [K04085; EC 2.8.1.-]
  tusB (KSS95_12775): sulfurtransferase complex subunit TusB [K07237]
  tusC (KSS95_12780): sulfurtransferase complex subunit TusC [K07236]
  tusD (KSS95_12785): sulfurtransferase complex subunit TusD [K07235; EC 2.8.1.-]
  KSS95_12770: TusE/DsrC/DsvC family sulfur relay protein [K11179; EC 2.8.1.-]
  mnmA (KSS95_12665): tRNA 2-thiouridine(34) synthase MnmA [K00566; EC 2.8.1.13]
  moaE (KSS95_07505): molybdopterin synthase catalytic subunit MoaE [K03635; EC 2.8.1.12]
  KSS95_10440: radical SAM protein [K03639; EC 4.1.99.22]
  moaA (KSS95_20970): GTP 3',8-cyclase MoaA [K03639; EC 4.1.99.22]
  KSS95_15390: MoaD/ThiS family protein [K03636]
  KSS95_07500: MoaD/ThiS family protein [K03636]
  KSS95_23780: molybdopterin-synthase adenylyltransferase MoeB [K21029; EC 2.7.7.80]
  moaC (KSS95_15385): cyclic pyranopterin monophosphate synthase MoaC [K03637; EC 4.6.1.17]
  moaC (KSS95_07495): cyclic pyranopterin monophosphate synthase MoaC [K03637; EC 4.6.1.17]
  moaB (KSS95_11280): molybdenum cofactor biosynthesis protein B [K03638; EC 2.7.7.75]
  moaB (KSS95_15375): molybdenum cofactor biosynthesis protein B [K03638; EC 2.7.7.75]
  moaB (KSS95_20980): molybdenum cofactor biosynthesis protein B [K03638; EC 2.7.7.75]
  thiI (KSS95_04805): tRNA 4-thiouridine(8) synthase ThiI [K03151; EC 2.8.1.4]
  thiS (KSS95_04500): sulfur carrier protein ThiS [K03154]

This pathway is Sulfur relay system - Pseudomonas muyukensis.
KEGG pathway pmuy04122
Class: Genetic Information Processing > Folding, sorting and degradation

Ubiquitin and ubiquitin-like proteins (Ubls) are signalling messengers that control many cellular functions, such as cell proliferation, apoptosis, and DNA repair. It is suggested that Ub-protein modification evolved from prokaryotic sulfurtransfer systems. Molybdenum cofactor (Moco) and thiamin are sulfur-containing cofactors whose biosynthesis includes a key sulfur transfer step that uses unique sulfur carrier proteins, MoaD and ThiS. Ubiquitin, MoaD, and ThiS are all structurally related proteins whose C-termini are activated through adenylation by homologous E1-like enzymes. s2T biosynthesis may share similar chemistry with Moco and thiamin synthesis. In Saccharomyces cerevisiae, Urm1 and Uba4 function as part of a ubl protein conjugation system, though they have sequence homology to bacterial sulfur-transfer enzymes and the ability to function in sulfur transfer.
